Organism: Paenibacillus riograndensis. Proteins placed by automatic annotation (unreviewed entries).

Member: coproporphyrinogen III oxidase (coproporphyrin-forming) (EC 1.3.3.15). Genes: AMQ84_14250 (A0A132TZV1)
  coproporphyrinogen III + 3 O2 = coproporphyrin III + 3 H2O2 [RHEA:43436]
Member: coproporphyrin ferrochelatase (EC 4.99.1.9). Genes: cpfC (AMQ84_30045, A0A132TH08), cpfC (AMQ84_14255, A0A132TZU9)
  Fe-coproporphyrin III + 2 H(+) = coproporphyrin III + Fe(2+) [RHEA:49572]

Pathway: protoheme biosynthesis (porphyrin-containing compound metabolism) in Paenibacillus riograndensis.
